L-histidine biosynthesis in Metschnikowia bicuspidata var. bicuspidata NRRL YB-4993

Class: Amino-acid biosynthesis. Proteins placed by automatic annotation (unreviewed entries).

Sub-pathway: L-histidine from 5-phospho-alpha-D-ribose 1-diphosphate
Step 1 of 9: ATP phosphoribosyltransferase (EC 2.4.2.17). Genes: METBIDRAFT_38195 (A0A1A0HG33)
  1-(5-phospho-beta-D-ribosyl)-ATP + diphosphate = 5-phospho-alpha-D-ribose 1-diphosphate + ATP [RHEA:18473]
Step 3 of 9: phosphoribosyl-AMP cyclohydrolase (EC 3.5.4.19); phosphoribosyl-ATP diphosphatase (EC 3.6.1.31); histidinol dehydrogenase (EC 1.1.1.23). Genes: METBIDRAFT_64760 (A0A1A0HHP8)
  1-(5-phospho-beta-D-ribosyl)-5'-AMP + H2O = 1-(5-phospho-beta-D-ribosyl)-5-[(5-phospho-beta-D-ribosylamino)methylideneamino]imidazole-4-carboxamide [RHEA:20049]
  1-(5-phospho-beta-D-ribosyl)-ATP + H2O = 1-(5-phospho-beta-D-ribosyl)-5'-AMP + diphosphate + H(+) [RHEA:22828]
  L-histidinol + 2 NAD(+) + H2O = L-histidine + 2 NADH + 3 H(+) [RHEA:20641]
Step 4 of 9: 1-(5-phosphoribosyl)-5-[(5-phosphoribosylamino)methylideneamino]imidazole-4-carboxamide isomerase (EC 5.3.1.16). Genes: METBIDRAFT_34285 (A0A1A0HJJ4)
  1-(5-phospho-beta-D-ribosyl)-5-[(5-phospho-beta-D-ribosylamino)methylideneamino]imidazole-4-carboxamide = 5-[(5-phospho-1-deoxy-D-ribulos-1-ylimino)methylamino]-1-(5-phospho-beta-D-ribosyl)imidazole-4-carboxamide [RHEA:15469]
Step 5 of 9: imidazole glycerol-phosphate synthase (EC 4.3.2.10); glutaminase (EC 3.5.1.2). Genes: METBIDRAFT_44211 (A0A1A0H9X5)
  5-[(5-phospho-1-deoxy-D-ribulos-1-ylimino)methylamino]-1-(5-phospho-beta-D-ribosyl)imidazole-4-carboxamide + L-glutamine = D-erythro-1-(imidazol-4-yl)glycerol 3-phosphate + 5-amino-1-(5-phospho-beta-D-ribosyl)imidazole-4-carboxamide + L-glutamate + H(+) [RHEA:24793]
  L-glutamine + H2O = L-glutamate + NH4(+) [RHEA:15889]
Step 6 of 9: imidazoleglycerol-phosphate dehydratase (EC 4.2.1.19). Genes: METBIDRAFT_36212 (A0A1A0HFU7)
  D-erythro-1-(imidazol-4-yl)glycerol 3-phosphate = 3-(imidazol-4-yl)-2-oxopropyl phosphate + H2O [RHEA:11040]
Step 8 of 9: histidinol-phosphatase (EC 3.1.3.15). Genes: METBIDRAFT_44099 (A0A1A0H8F1)
  L-histidinol phosphate + H2O = L-histidinol + phosphate [RHEA:14465]
